One subsystem of EMBL GEMs Cyclobacterium marinum DSM 745, a genome-scale metabolic model of Cyclobacterium marinum DSM 745: 5 reactions and 6 genes.
The model file names no subsystems; reactions are grouped by the subsystem or pathway that their identifiers have in BiGG, VMH, KEGG or MetaCyc, so a group may be only a fragment of its pathway.

- Dihydroxyacetone phosphate -> Methylglyoxal + Phosphate in the cytosol. Methylglyoxal synthase (EC 4.2.3.3), encoded by WP_014021717.1 or WP_014022978.1 (can also be spontaneous).
- H+ + Methylglyoxal + NADPH -> Acetol + NADP+ in the cytosol. Aldose reductase (methylglyoxal) (EC 1.1.1.-), encoded by WP_014021575.1.
- H+ + Methylglyoxal + NADPH -> L-Lactaldehyde + NADP+ in the cytosol. L-Lactaldehyde:NADP+ 1-oxidoreductase (EC 1.2.1.49), encoded by WP_014021960.1.
- Reduced glutathione + Methylglyoxal -> (R)-S-Lactoylglutathione in the cytosol. Lactoylglutathione lyase (EC 4.4.1.5), encoded by WP_041935275.1.
- H2O + (R)-S-Lactoylglutathione -> Reduced glutathione + H+ + D-Lactate in the cytosol. Hydroxyacylglutathione hydrolase (EC 3.1.2.6), encoded by WP_014018559.1.

Subsystem: Methylglyoxal Metabolism